Type II secretion/Type IV pili in Pseudazoarcus pumilus SY39

Genome GCF_002872475.1 (Betaproteobacteria); 20 of 27 orthologous groups present.

- FimT, Type IV pilus assembly protein FimT or FimU (COG4970): C0099_RS11410 (WP_102248484.1, 167 aa), C0099_RS11500 (WP_102247544.1, 164 aa), C0099_RS11505 (WP_102247545.1, 198 aa), C0099_RS12930 (WP_228151590.1, 146 aa)
- GspD, Type II/type III secretion systems/type IV pilus secretin GspD/PulD/PilQ/YscC/InvG/EscC/HrcC,GspD/ SctC family (COG1450): C0099_RS12895 (WP_123785264.1, 771 aa)
- GspE, Type II secretion system/type IV pilus assembly ATPase GspE/PulE/PilB (COG2804): C0099_RS04430 (WP_102246324.1, 571 aa), C0099_RS12945 (WP_228151591.1, 576 aa)
- GspF, Type II secretion system/type IV pilus membrane platform protein GspF/PulF/PilC (COG1459): C0099_RS04425 (WP_102246323.1, 411 aa), C0099_RS12940 (WP_102247804.1, 413 aa)
- GspL, Type II secretion system/type IV pilus alignment protein GspL/PulL/PilM (COG4972): C0099_RS00680 (WP_102245653.1, 357 aa), C0099_RS12910 (WP_123785266.1, 340 aa)
- GspM, Type II secretion system/type IV pilus alignment protein GspM/PulM/PilN (COG3166): C0099_RS00685 (WP_102245654.1, 198 aa), C0099_RS12910 (WP_123785266.1, 340 aa)
- GspO, Type II secretion system/type IV prepilin peptidase GspO/PulO/PilD (COG1989): C0099_RS04420 (WP_102248379.1, 283 aa)
- GspO, Type II secretion system/type IV prepilin peptidase GspO/PulO/PilD (COG2165): C0099_RS02385 (WP_102245964.1, 154 aa), C0099_RS12925 (WP_102247802.1, 133 aa), C0099_RS12935 (WP_102247803.1, 141 aa)
- ComE, Type II secretion system/DNA uptake membrane channel ComE/HofQ (COG4796): C0099_RS00700 (WP_173768936.1, 720 aa)
- PulJ, Type II secretion system protein PulJ/XcpW (COG4795): C0099_RS12920 (WP_102247801.1, 215 aa)
- PilO, Type II secretion system/type IV pilus alignment protein PilO (COG3167): C0099_RS00690 (WP_102245655.1, 218 aa)
- FimV, Type IV pilus assembly protein FimV (COG3170): C0099_RS07180 (WP_102246802.1, 851 aa)
- PilE, Type IV pilus minor pilin/pseudopilin PilE (COG4968): C0099_RS11475 (WP_102247539.1, 141 aa), C0099_RS15130 (WP_102248537.1, 144 aa), C0099_RS16005 (WP_164084961.1, 142 aa), C0099_RS16225 (WP_102247532.1, 139 aa)
- PilF, Type IV pilus assembly pilotin PilF, contains TPR repeats (COG3063): C0099_RS03480 (WP_102246155.1, 267 aa), C0099_RS09730 (WP_102247250.1, 216 aa)
- PilJ, PilJ domain of type IV pilus chemoreceptor PilJ (COG6004): C0099_RS02705 (WP_102246025.1, 712 aa)
- PilT, Type IV pilus retraction ATPase PilT/PilU (COG2805): C0099_RS02645 (WP_102246014.1, 347 aa)
- PilV, Type IV pilus minor pilin/pseudopilin PilV (COG4967): C0099_RS11440 (WP_102247533.1, 196 aa), C0099_RS11495 (WP_199797609.1, 153 aa)
- PilW, Type IV pilus minor pilin/pseudopilin PilW (COG4966): C0099_RS11420 (WP_199797606.1, 343 aa), C0099_RS11445 (WP_102247534.1, 336 aa), C0099_RS11490 (WP_102247542.1, 336 aa), C0099_RS15145 (WP_102248201.1, 237 aa)
- PilX, Type IV pilus assembly protein PilX (COG4726): C0099_RS11425 (WP_102247530.1, 194 aa), C0099_RS11450 (WP_102247535.1, 193 aa), C0099_RS11485 (WP_102247541.1, 171 aa)
- PilY1, Type IV pilus tip-associated adhesin PilY1 (COG3419): C0099_RS11430 (WP_102247531.1, 1251 aa), C0099_RS11455 (WP_102247536.1, 1049 aa), C0099_RS11480 (WP_102247540.1, 1115 aa)
Not found in this genome: EpsS (COG6003), GspC (COG3031), GspN (COG6001), GspS (COG6002), PilA (COG4969), PilX2 (COG6006), PilY2 (COG6005)
